Protein translocation > nucleus > nucleocytoplasmic transport > nuclear pore complex (NPC) > cytoplasmic filaments > nucleoporin (CG1)
Vaccinium macrocarpon, MapMan bin assignment (PLAZA 5.0)

Identifier: 23.5.1.1.7.2
Parent bin: Protein translocation > nucleus > nucleocytoplasmic transport > nuclear pore complex (NPC) > cytoplasmic filaments

Genes assigned to this bin (1):
- vmacro22702
